A KEGG organism pathway
Organism: Ignisphaera aggregans (Prokaryotes > Archaea > Thermoproteota > Ignisphaera)
Genes are placed on KEGG's reference pathway by orthology. The organism may not use every step.

## Genes
- Igag_1286: peptide chain release factor subunit 1 (aeRF-1) [K03265]
- Igag_1311: eRF1 domain 1 protein [K06965]

This pathway is mRNA surveillance pathway - Ignisphaera aggregans.
KEGG pathway iag03015
Class: Genetic Information Processing > Translation
